Path2Models BMID000000140873: Selenocompound metabolism
Organism: Hamiltonella defensa subsp. Acyrthosiphon pisum (strain 5AT)
3 reactions and 2 genes.
The model assigns no subsystems; reactions are grouped by the KEGG pathway of their KEGG reaction, so a group may be only a fragment of its pathway. Arrows are two-way because the pipeline did not curate directions.

- diphosphate(3-) + AMP + Sem-tRNA(Met) <-> L-selenomethionine + ATP + tRNA(Met) in the intracellular. Selenomethionine:tRNAMet ligase (AMP-forming) (EC 6.1.1.10), encoded by metG.
- H(+) + L-alanine zwitterion + an oxidized electron acceptor + hydrogen selenide <-> AH2 + L-selenocysteine zwitterion in the intracellular. L-selenocysteine selenide-lyase (L-alanine-forming) (EC 4.4.1.16), encoded by sufS.
- H2O + Se-methyl-L-selenocysteine zwitterion <-> NH4(+) + pyruvate + methylselenol in the intracellular. Se-methyl-L-selenocysteine methaneselenol-lyase (deaminating; pyruvate-forming) (EC 4.4.1.16), encoded by sufS.

Genes: metG, sufS